MapMan bin: Cell division > cell cycle organisation > cell cycle control > MuvB/DREAM regulatory complexes > component LIN52-like
Species: Manihot esculenta
Database: MapMan bin assignment (MapMan store resource 540)
Identifier: 13.2.1.9.2
Parent bin: Cell division > cell cycle organisation > cell cycle control > MuvB/DREAM regulatory complexes

Genes assigned to this bin (1):
- LOC110613881 (uncharacterized LOC110613881)
